Dimethylallyl diphosphate biosynthesis in Pusillibacter faecalis

Class: Isoprenoid biosynthesis. Proteins placed by automatic annotation (unreviewed entries).

Sub-pathway: dimethylallyl diphosphate from (2E)-4-hydroxy-3-methylbutenyl diphosphate
Step 1 of 1: 4-hydroxy-3-methylbut-2-enyl diphosphate reductase (EC 1.17.7.4). Genes: ispH (MM59RIKEN_30990, A0A830QSN1)
  dimethylallyl diphosphate + 2 oxidized [2Fe-2S]-[ferredoxin] + H2O = (2E)-4-hydroxy-3-methylbut-2-enyl diphosphate + 2 reduced [2Fe-2S]-[ferredoxin] + 2 H(+) [RHEA:24825]
  isopentenyl diphosphate + 2 oxidized [2Fe-2S]-[ferredoxin] + H2O = (2E)-4-hydroxy-3-methylbut-2-enyl diphosphate + 2 reduced [2Fe-2S]-[ferredoxin] + 2 H(+) [RHEA:24488]
